Methylglyoxal degradation in Martelella lutilitoris

Class: Secondary metabolite metabolism. Proteins placed by automatic annotation (unreviewed entries).

Sub-pathway: (R)-lactate from methylglyoxal
Step 2 of 2: hydroxyacylglutathione hydrolase (EC 3.1.2.6). Genes: gloB (FF124_18385, A0A5C4JLX8)
  an S-(2-hydroxyacyl)glutathione + H2O = a 2-hydroxy carboxylate + glutathione + H(+) [RHEA:21864]
